Organism: Sphingobium jiangsuense. Proteins placed by automatic annotation (unreviewed entries).

Sub-pathway: AMP from IMP
Step 1 of 2: adenylosuccinate synthase (EC 6.3.4.4). Genes: purA (GGR43_004244, A0A7W6FRX3)
  IMP + L-aspartate + GTP = N(6)-(1,2-dicarboxyethyl)-AMP + GDP + phosphate + 2 H(+) [RHEA:15753]
Step 2 of 2: adenylosuccinate lyase (EC 4.3.2.2). Genes: GGR43_000212 (A0A7W6BKQ8)
  N(6)-(1,2-dicarboxyethyl)-AMP = fumarate + AMP [RHEA:16853]
  (2S)-2-[5-amino-1-(5-phospho-beta-D-ribosyl)imidazole-4-carboxamido]succinate = 5-amino-1-(5-phospho-beta-D-ribosyl)imidazole-4-carboxamide + fumarate [RHEA:23920]

Pathway: AMP biosynthesis via de novo pathway (purine metabolism) in Sphingobium jiangsuense.
